Cellular respiration > tricarboxylic acid cycle > succinate dehydrogenase complex > components > iron-sulphur component SDH2
Davidia involucrata, MapMan bin assignment (PLAZA 5.0)

Identifier: 2.3.6.1.2
Parent bin: Cellular respiration > tricarboxylic acid cycle > succinate dehydrogenase complex > components

Genes assigned to this bin (2):
- Dinv16295
- Dinv25705
